MapMan bin: Chromatin organisation > post-translational histone modification > histone lysine methylation > class-III histone methyltransferase (Trithorax)
Species: Malus domestica
Database: MapMan bin assignment (PLAZA 5.0)
Identifier: 12.3.3.4
Parent bin: Chromatin organisation > post-translational histone modification > histone lysine methylation

Genes assigned to this bin (11):
MD07G1046500, MD07G1289800, MD02G1278400, MD01G1220300, MD09G1103200, MD12G1052100, MD13G1069000, MD07G1046400, MD01G1080200, MD17G1091000, MD09G1105100
